Pentose and glucuronate interconversions - Xanthomonas hydrangeae
KEGG pathway xhd00040
Organism: Xanthomonas hydrangeae (Prokaryotes > Bacteria > other Gammaproteobacteria > Xanthomonas)
Genes are placed on KEGG's reference pathway by orthology. The organism may not use every step.
Class: Metabolism > Carbohydrate metabolism

[Pectin degradation (module M00081, partly present)]
1. Pectin => Pectate. Pectin + n H2O <=> n Methanol + Pectate (R02362, EC 3.1.1.11). Catalysed by pectinesterase: pemA (LMG31886_01310).
2. Pectate => Digalacturonate. Pectate + H2O <=> Digalacturonate + Pectate (R02360, EC 3.2.1.15). Catalysed by polygalacturonase: pehA (LMG31886_07780), pglA (LMG31886_19050).
3. Digalacturonate => D-Galacturonate. Reaction R07413. No gene is listed for this step.

[Further reactions]
  UDP-glucose <=> UDP-glucuronate. UDP-glucose + H2O + 2 NAD+ <=> UDP-glucuronate + 2 NADH + 2 H+ (R00286, EC 1.1.1.22). Catalysed by UDPglucose 6-dehydrogenase: tuaD (LMG31886_27760).
  D-Xylulose <=> D-Xylulose 5-phosphate. ATP + D-Xylulose <=> ADP + D-Xylulose 5-phosphate (R01639, EC 2.7.1.17). Catalysed by xylulokinase: xylB (LMG31886_25340).
  D-Glucose 1-phosphate => UDP-glucose. UTP + D-Glucose 1-phosphate <=> Diphosphate + UDP-glucose (R00289, EC 2.7.7.9). Catalysed by UTP--glucose-1-phosphate uridylyltransferase: gtaB (LMG31886_19830).
  D-Glucuronate <=> D-Fructuronate (R01482, EC 5.3.1.12). Catalysed by glucuronate isomerase: uxaC (LMG31886_43480).
  D-Fructuronate <=> D-Mannonate. D-Mannonate + NAD+ <=> D-Fructuronate + NADH + H+ (R02454, EC 1.1.1.57). Catalysed by fructuronate reductase: por (LMG31886_43340).
  D-Galacturonate <=> D-Tagaturonate (R01983, EC 5.3.1.12). Catalysed by glucuronate isomerase: uxaC.
  2,5-Dioxopentanoate => 2-Oxoglutarate. 2,5-Dioxopentanoate + NADP+ + H2O <=> 2-Oxoglutarate + NADPH + H+ (R00264, EC 1.2.1.26). Catalysed by 2,5-dioxopentanoate dehydrogenase: LMG31886_17430.
  D-Xylose <=> D-Xylulose (R01432, EC 5.3.1.5). Catalysed by xylose isomerase: xylA_1 (LMG31886_25330), xylA_2 (LMG31886_43280).
  Pectate => D-Galacturonate. Pectate + H2O <=> D-Galacturonate + Pectate (R01982, EC 3.2.1.15). Catalysed by polygalacturonase: pehA, pglA.
  Pectate => 4-(4-Deoxy-alpha-D-gluc-4-enuronosyl)-D-galacturonate. Pectate <=> 4-(4-Deoxy-alpha-D-gluc-4-enuronosyl)-D-galacturonate + Pectate (R02361, EC 4.2.2.2). Catalysed by pectate lyase: pel2 (LMG31886_13700), LMG31886_19060, pel_1 (LMG31886_36460), pel_3 (LMG31886_36480).
  5-Dehydro-4-deoxy-D-glucuronate <=> (4S)-4,6-Dihydroxy-2,5-dioxohexanoate (R04383, EC 5.3.1.17). Catalysed by 4-deoxy-L-threo-5-hexosulose-uronate ketol-isomerase: kduI (LMG31886_01840).
  2-Dehydro-3-deoxy-D-gluconate <=> (4S)-4,6-Dihydroxy-2,5-dioxohexanoate. 2-Dehydro-3-deoxy-D-gluconate + NAD+ <=> (4S)-4,6-Dihydroxy-2,5-dioxohexanoate + NADH + H+ (R01542, EC 1.1.1.127). Catalysed by 2-dehydro-3-deoxy-D-gluconate 5-dehydrogenase: kduD (LMG31886_01850).
  D-Ribulose 5-phosphate <=> D-Xylulose 5-phosphate (R01529, EC 5.1.3.1). Catalysed by ribulose-phosphate 3-epimerase: rpe (LMG31886_05200).

[Compounds on the reference map, across all species]
Pyruvate; 2-Oxoglutarate; UDP-glucose; D-Glucose 1-phosphate; Glycerone phosphate; Glycerol; UDP-glucuronate; D-Xylose; D-Glucuronate; D-Ribulose 5-phosphate; 2-Dehydro-3-deoxy-D-gluconate; D-Arabinose; D-Xylulose 5-phosphate; L-Arabinose; Glycolaldehyde; D-Ribulose; D-Xylulose; L-Xylulose; D-Galacturonate; Xylitol; 2,5-Dioxopentanoate; Pectate; Ribitol; D-Lyxose; D-Xylonate; L-Ribulose; D-Mannonate; L-Arabitol; D-Tagaturonate; 3-Dehydro-L-gulonate; Pectin; CDP-ribitol; L-Gulonate; D-Altronate; D-Fructuronate; D-Ribitol 5-phosphate; L-Ribulose 5-phosphate; L-Lyxose; D-Arabitol; D-Xylonolactone; Digalacturonate; L-Glyceraldehyde; D-Xylono-1,4-lactone; beta-D-Glucuronoside; L-Xylulose 5-phosphate; 2-Dehydro-3-deoxy-D-xylonate; 5-Dehydro-4-deoxy-D-glucuronate; (4S)-4,6-Dihydroxy-2,5-dioxohexanoate; (4R,5S)-4,5,6-Trihydroxy-2,3-dioxohexanoate; D-Glucuronate 1-phosphate; L-Xylonate; L-Lyxonate; 4-(4-Deoxy-alpha-D-gluc-4-enuronosyl)-D-galacturonate; L-Xylulose 1-phosphate; 3-Dehydro-L-gulonate 6-phosphate; L-Galactonate; 2-Dehydro-3-deoxy-L-galactonate; 3,6-Anhydro-alpha-L-galactopyranose; 3,6-Anhydro-L-galactonate; D-Ribulose 1-phosphate; 4-Deoxy-L-threo-hex-4-enopyranuronate

[Related pathways]
  Glycolysis / Gluconeogenesis; Citrate cycle (TCA cycle); Pentose phosphate pathway; Galactose metabolism; Ascorbate and aldarate metabolism; Amino sugar and nucleotide sugar metabolism; Glycerolipid metabolism; Inositol phosphate metabolism; Riboflavin metabolism
